Fatty acid biosynthesis in Paenibacillus vortex V453

Class: Lipid metabolism. Proteins placed by automatic annotation (unreviewed entries).

Member: enoyl-[acyl-carrier-protein] reductase (NADH) (EC 1.3.1.9); trans-2-enoyl-CoA reductase (NAD(+)) (EC 1.3.1.44). Genes: fabV (PVOR_26875, A0A2R9SNK4)
  a 2,3-saturated acyl-[ACP] + NAD(+) = a (2E)-enoyl-[ACP] + NADH + H(+) [RHEA:10240]
  a 2,3-saturated acyl-CoA + NAD(+) = a (2E)-enoyl-CoA + NADH + H(+) [RHEA:18177]
Member: beta-ketoacyl-[acyl-carrier-protein] synthase III (EC 2.3.1.180); branched-chain beta-ketoacyl-[acyl-carrier-protein] synthase (EC 2.3.1.300). Genes: fabH (PVOR_23019, A0A2R9SS30), fabH (PVOR_06875, A0A2R9SYU5)
  malonyl-[ACP] + acetyl-CoA + H(+) = 3-oxobutanoyl-[ACP] + CO2 + CoA [RHEA:12080]
  2-methylpropanoyl-CoA + malonyl-[ACP] + H(+) = 4-methyl-3-oxopentanoyl-[ACP] + CO2 + CoA [RHEA:42268]
  3-methylbutanoyl-CoA + malonyl-[ACP] + H(+) = 5-methyl-3-oxohexanoyl-[ACP] + CO2 + CoA [RHEA:42272]
  (2S)-2-methylbutanoyl-CoA + malonyl-[ACP] + H(+) = (4S)-4-methyl-3-oxohexanoyl-[ACP] + CO2 + CoA [RHEA:42276]
Member: 3-oxoacyl-[acyl-carrier-protein] reductase (EC 1.1.1.100). Genes: PVOR_23009 (A0A2R9SS29)
  a (3R)-hydroxyacyl-[ACP] + NADP(+) = a 3-oxoacyl-[ACP] + NADPH + H(+) [RHEA:17397]
Member: beta-ketoacyl-[acyl-carrier-protein] synthase I (EC 2.3.1.41); beta-ketoacyl-[acyl-carrier-protein] synthase II (EC 2.3.1.179). Genes: PVOR_22999 (A0A2R9SS79)
  a fatty acyl-[ACP] + malonyl-[ACP] + H(+) = a 3-oxoacyl-[ACP] + holo-[ACP] + CO2 [RHEA:22836]
  (9Z)-hexadecenoyl-[ACP] + malonyl-[ACP] + H(+) = 3-oxo-(11Z)-octadecenoyl-[ACP] + holo-[ACP] + CO2 [RHEA:55040]
Other members. Genes: acpP (PVOR_23004, A0A2R9SS65), PVOR_12990 (A0A2R9SWS1)
